Folate biosynthesis - Xenorhabdus poinarii
KEGG pathway xpo00790
Organism: Xenorhabdus poinarii (Prokaryotes > Bacteria > Enterobacteria > Xenorhabdus)
The steps and any description are KEGG's general ones. This genome's genes are matched to them by orthology.
Class: Metabolism > Metabolism of cofactors and vitamins

## Tetrahydrofolate biosynthesis, GTP => THF (module M00126, complete in this genome)
Step 1: GTP => Formamidopyrimidine nucleoside triphosphate. GTP + H2O <=> Formamidopyrimidine nucleoside triphosphate (R00428, EC 3.5.4.16). Catalysed by GTP cyclohydrolase IA: folE (XPG1_2272).
Step 2: Formamidopyrimidine nucleoside triphosphate => 2,5-Diaminopyrimidine nucleoside triphosphate. Formamidopyrimidine nucleoside triphosphate + H2O <=> 2,5-Diaminopyrimidine nucleoside triphosphate + Formate (R05046, EC 3.5.4.16). Catalysed by GTP cyclohydrolase IA: folE.
Step 3: 2,5-Diaminopyrimidine nucleoside triphosphate <=> 2,5-Diamino-6-(5'-triphosphoryl-3',4'-trihydroxy-2'-oxopentyl)-amino-4-oxopyrimidine (R05048, EC 3.5.4.16). Catalysed by GTP cyclohydrolase IA: folE.
Step 4: 2,5-Diamino-6-(5'-triphosphoryl-3',4'-trihydroxy-2'-oxopentyl)-amino-4-oxopyrimidine => 7,8-Dihydroneopterin 3'-triphosphate. 7,8-Dihydroneopterin 3'-triphosphate + H2O <=> 2,5-Diamino-6-(5'-triphosphoryl-3',4'-trihydroxy-2'-oxopentyl)-amino-4-oxopyrimidine (R04639, EC 3.5.4.16). Catalysed by GTP cyclohydrolase IA: folE.
Step 5: 7,8-Dihydroneopterin 3'-triphosphate => Dihydroneopterin phosphate. 7,8-Dihydroneopterin 3'-triphosphate + H2O <=> Dihydroneopterin phosphate + Diphosphate (R04638, EC 3.6.1.67). Catalysed by dihydroneopterin triphosphate diphosphatase: nudB (XPG1_1814).
Step 6: Dihydroneopterin phosphate => 7,8-Dihydroneopterin. Reaction R04621. No gene is listed for this step.
- Alternative to steps 5-6: 7,8-Dihydroneopterin 3'-triphosphate => 7,8-Dihydroneopterin. 7,8-Dihydroneopterin 3'-triphosphate + 3 H2O <=> 7,8-Dihydroneopterin + 3 Orthophosphate (R04620, EC 3.1.3.1). Catalysed by alkaline phosphatase: phoA (XPG1_2859).
Step 7: 7,8-Dihydroneopterin => 6-(Hydroxymethyl)-7,8-dihydropterin. 7,8-Dihydroneopterin <=> Glycolaldehyde + 6-(Hydroxymethyl)-7,8-dihydropterin (R03504, EC 4.1.2.25). Catalysed by 7,8-dihydroneopterin aldolase/epimerase/oxygenase: folB (XPG1_3012).
Step 8: 6-(Hydroxymethyl)-7,8-dihydropterin => 6-Hydroxymethyl-7,8-dihydropterin diphosphate. ATP + 6-(Hydroxymethyl)-7,8-dihydropterin <=> AMP + 6-Hydroxymethyl-7,8-dihydropterin diphosphate (R03503, EC 2.7.6.3). Catalysed by 2-amino-4-hydroxy-6-hydroxymethyldihydropteridine diphosphokinase: folK (XPG1_0605).
Step 9: From the product of step 7: 6-(Hydroxymethyl)-7,8-dihydropterin => Dihydropteroate. 6-(Hydroxymethyl)-7,8-dihydropterin + 4-Aminobenzoate <=> Dihydropteroate + H2O (R03066, EC 2.5.1.15). Catalysed by dihydropteroate synthase: folP (XPG1_3394).
Step 10: From the product of step 8: 6-Hydroxymethyl-7,8-dihydropterin diphosphate => Dihydropteroate. 6-Hydroxymethyl-7,8-dihydropterin diphosphate + 4-Aminobenzoate <=> Diphosphate + Dihydropteroate (R03067, EC 2.5.1.15). Catalysed by dihydropteroate synthase: folP.
Step 11: Dihydropteroate => Dihydrofolate. ATP + Dihydropteroate + L-Glutamate <=> ADP + Orthophosphate + Dihydrofolate (R02237, EC 6.3.2.12, 6.3.2.17). Catalysed by dihydrofolate synthase / folylpolyglutamate synthase: folC (XPG1_1206).
Step 12: Dihydrofolate <=> Tetrahydrofolate. Tetrahydrofolate + NAD+ <=> Dihydrofolate + NADH + H+ (R00936, EC 1.5.1.3). Catalysed by dihydrofolate reductase: folA (XPG1_2991). Alternatively: Tetrahydrofolate + NADP+ <=> Dihydrofolate + NADPH + H+ (R00939, EC 1.5.1.3). Catalysed by dihydrofolate reductase: folA.

## PreQ1 biosynthesis, GTP => 7-Aminomethyl-7-deazaguanine (module M00988, complete in this genome)
Step 1: GTP => Formamidopyrimidine nucleoside triphosphate. Reaction R00428 (folE), as in step 1 of module M00126.
Step 2: Formamidopyrimidine nucleoside triphosphate => 2,5-Diaminopyrimidine nucleoside triphosphate. Reaction R05046 (folE), as in step 2 of module M00126.
Step 3: 2,5-Diaminopyrimidine nucleoside triphosphate => 2,5-Diamino-6-(5'-triphosphoryl-3',4'-trihydroxy-2'-oxopentyl)-amino-4-oxopyrimidine. Reaction R05048 (folE), as in step 3 of module M00126.
Step 4: 2,5-Diamino-6-(5'-triphosphoryl-3',4'-trihydroxy-2'-oxopentyl)-amino-4-oxopyrimidine => 7,8-Dihydroneopterin 3'-triphosphate. Reaction R04639 (folE), as in step 4 of module M00126.
Step 5: 7,8-Dihydroneopterin 3'-triphosphate => 6-Carboxy-5,6,7,8-tetrahydropterin. 7,8-Dihydroneopterin 3'-triphosphate + H2O <=> 6-Carboxy-5,6,7,8-tetrahydropterin + Acetaldehyde + Triphosphate (R09959, EC 4.1.2.50). Catalysed by 6-pyruvoyltetrahydropterin/6-carboxytetrahydropterin synthase: queD (XPG1_2784).
Step 6: 6-Carboxy-5,6,7,8-tetrahydropterin => 7-Carboxy-7-carbaguanine. 6-Carboxy-5,6,7,8-tetrahydropterin <=> 7-Carboxy-7-carbaguanine + Ammonia (R10002, EC 4.3.99.3). Catalysed by 7-carboxy-7-deazaguanine synthase: ygcF (XPG1_2785).
Step 7: 7-Carboxy-7-carbaguanine => 7-Cyano-7-carbaguanine. 2 ATP + Ammonia + 7-Carboxy-7-carbaguanine <=> 2 AMP + 2 Diphosphate + 7-Cyano-7-carbaguanine (R09978, EC 6.3.4.20). Catalysed by 7-cyano-7-deazaguanine synthase: queC (XPG1_0470).
Step 8: 7-Cyano-7-carbaguanine => 7-Aminomethyl-7-carbaguanine. 7-Aminomethyl-7-carbaguanine + 2 NADP+ <=> 7-Cyano-7-carbaguanine + 2 NADPH + 2 H+ (R07605, EC 1.7.1.13). Catalysed by 7-cyano-7-deazaguanine reductase: queF (XPG1_2740).

## Molybdenum cofactor biosynthesis, GTP => molybdenum cofactor (module M00880, complete in this genome)
Step 1: GTP => (8S)-3',8-Cyclo-7,8-dihydroguanosine 5'-triphosphate. GTP + S-Adenosyl-L-methionine + Reduced acceptor <=> (8S)-3',8-Cyclo-7,8-dihydroguanosine 5'-triphosphate + 5'-Deoxyadenosine + L-Methionine + Acceptor (R09394, EC 4.1.99.22). Catalysed by GTP 3',8-cyclase: moaA (XPG1_2317).
Step 2: (8S)-3',8-Cyclo-7,8-dihydroguanosine 5'-triphosphate => Precursor Z. (8S)-3',8-Cyclo-7,8-dihydroguanosine 5'-triphosphate + H2O <=> Precursor Z + Diphosphate (R11372, EC 4.6.1.17). Catalysed by cyclic pyranopterin monophosphate synthase: moaC (XPG1_2316).
Step 3: Precursor Z => Molybdopterin. Precursor Z + 2 Thiocarboxy-[sulfur-carrier protein] <=> Molybdopterin + 2 Sulfur-carrier protein (R09395, EC 2.8.1.12). Catalysed by molybdopterin synthase catalytic subunit: moaE (XPG1_2314).
Step 4: Molybdopterin => Adenylated molybdopterin. ATP + Molybdopterin <=> Diphosphate + Adenylated molybdopterin (R09726, EC 2.7.7.75). Catalysed by molybdopterin adenylyltransferase: mog (XPG1_2820).
Step 5: Adenylated molybdopterin => Molybdoenzyme molybdenum cofactor. Adenylated molybdopterin + Molybdate <=> Molybdoenzyme molybdenum cofactor + AMP + H2O (R09735, EC 2.10.1.1). Catalysed by molybdopterin molybdotransferase: moeA (XPG1_2275).

## Further reactions
- GTP => 2,5-Diamino-6-(5-phospho-D-ribosylamino)pyrimidin-4(3H)-one. GTP + 4 H2O <=> Formate + 2,5-Diamino-6-(5-phospho-D-ribosylamino)pyrimidin-4(3H)-one + 2 Orthophosphate (R00425, EC 3.5.4.25). Catalysed by GTP cyclohydrolase II: ribA (XPG1_0652), ribA (XPG1_1680), XPG1_1867, ribA (XPG1_2698).
- 7,8-Dihydroneopterin 3'-triphosphate => 6-Pyruvoyltetrahydropterin. 7,8-Dihydroneopterin 3'-triphosphate <=> 6-Pyruvoyltetrahydropterin + Triphosphate (R04286, EC 4.2.3.12). Catalysed by 6-pyruvoyltetrahydropterin/6-carboxytetrahydropterin synthase: queD.
- 7,8-Dihydroneopterin => 7,8-Dihydroxanthopterin. 7,8-Dihydroneopterin + Oxygen <=> 7,8-Dihydroxanthopterin + Formate + Glycolaldehyde (R11037, EC 1.13.11.81). Catalysed by 7,8-dihydroneopterin aldolase/epimerase/oxygenase: folB.
- 7,8-Dihydroneopterin <=> 7,8-Dihydromonapterin (R11073, EC 5.1.99.8). Catalysed by 7,8-dihydroneopterin aldolase/epimerase/oxygenase: folB.
- Dihydrofolate <=> Folate. Dihydrofolate + NAD+ <=> Folate + NADH + H+ (R02235, EC 1.5.1.3). Catalysed by dihydrofolate reductase: folA.
- Folate => Tetrahydrofolate. Tetrahydrofolate + 2 NAD+ <=> Folate + 2 NADH + 2 H+ (R00937, EC 1.5.1.3). Catalysed by dihydrofolate reductase: folA.
- Tetrahydrofolate <=> THF-L-glutamate. ATP + Tetrahydrofolate + L-Glutamate <=> ADP + Orthophosphate + THF-L-glutamate (R00942, EC 6.3.2.17). Catalysed by dihydrofolate synthase / folylpolyglutamate synthase: folC.
- Folate => Tetrahydrofolate. Tetrahydrofolate + 2 NADP+ <=> Folate + 2 NADPH + 2 H+ (R00940, EC 1.5.1.3). Catalysed by dihydrofolate reductase: folA.
- Dihydrofolate <=> Folate. Dihydrofolate + NADP+ <=> Folate + NADPH + H+ (R02236, EC 1.5.1.3). Catalysed by dihydrofolate reductase: folA.
- 7,8-Dihydrobiopterin => Tetrahydrobiopterin. Tetrahydrobiopterin + NADP+ <=> 7,8-Dihydrobiopterin + NADPH + H+ (R11765, EC 1.5.1.3). Catalysed by dihydrofolate reductase: folA.
- Molybdoenzyme molybdenum cofactor => Guanylyl molybdenum cofactor. Molybdoenzyme molybdenum cofactor + GTP <=> Guanylyl molybdenum cofactor + Diphosphate (R11581, EC 2.7.7.77). Catalysed by molybdenum cofactor guanylyltransferase: mobA (XPG1_3207).
- Chorismate => 4-Amino-4-deoxychorismate. Chorismate + L-Glutamine <=> 4-Amino-4-deoxychorismate + L-Glutamate (R01716, EC 2.6.1.85). Catalysed by para-aminobenzoate synthetase component II: pabA (XPG1_3200); para-aminobenzoate synthetase component I: pabB (XPG1_1511).
- 4-Amino-4-deoxychorismate => 4-Aminobenzoate. 4-Amino-4-deoxychorismate <=> 4-Aminobenzoate + Pyruvate (R05553, EC 4.1.3.38). Catalysed by 4-amino-4-deoxychorismate lyase: pabC (XPG1_1321).
- THF-polyglutamate <=> THF-polyglutamate. ATP + THF-polyglutamate(n) + L-Glutamate <=> ADP + Orthophosphate + THF-polyglutamate(n+1) (R04241, EC 6.3.2.17). Catalysed by dihydrofolate synthase / folylpolyglutamate synthase: folC.

## Compounds on the reference map, across all species
GTP; Tetrahydrofolate; 5-Phospho-alpha-D-ribose 1-diphosphate; 4-Hydroxybenzoate; Chorismate; Glycolaldehyde; Dihydrobiopterin; Tetrahydrobiopterin; Dihydrofolate; Folate; 4-Aminobenzoate; Sepiapterin; Dihydropteroate; 5,6,7,8-Tetrahydromethanopterin; 6-(Hydroxymethyl)-7,8-dihydropterin; 2,5-Diamino-6-(5-phospho-D-ribosylamino)pyrimidin-4(3H)-one; Pyrimidodiazepine; 7,8-Dihydrobiopterin; THF-polyglutamate; 6-Pyruvoyltetrahydropterin; 6-Lactoyl-5,6,7,8-tetrahydropterin; 6-Hydroxymethyl-7,8-dihydropterin diphosphate; 7,8-Dihydroneopterin; 7,8-Dihydroneopterin 3'-triphosphate; Formamidopyrimidine nucleoside triphosphate; 2,5-Diaminopyrimidine nucleoside triphosphate; Molybdopterin; Dihydroneopterin phosphate; Neopterin; 7,8-Dihydromethanopterin; 2,5-Diamino-6-(5'-triphosphoryl-3',4'-trihydroxy-2'-oxopentyl)-amino-4-oxopyrimidine; Biopterin; THF-L-glutamate; 4-Amino-4-deoxychorismate; 4a-Hydroxytetrahydrobiopterin; 7-Cyano-7-carbaguanine; 7-Aminomethyl-7-carbaguanine; Molybdoenzyme molybdenum cofactor; Precursor Z; Tetrahydrosarcinapterin; Adenylated molybdopterin; Guanylyl molybdenum cofactor; 6-Carboxy-5,6,7,8-tetrahydropterin; 7-Carboxy-7-carbaguanine; L-threo-Tetrahydrobiopterin; 4-(beta-D-Ribofuranosyl)aniline 5'-phosphate; N-[(7,8-Dihydropterin-6-yl)methyl]-4-(beta-D-ribofuranosyl)aniline 5'-phosphate; 7,8-Dihydroneopterin 2'-phosphate; 7,8-Dihydroneopterin 2',3'-cyclic phosphate; 5,6,7,8-Tetrahydromonapterin; 7,8-Dihydromonapterin; 7,8-Dihydroxanthopterin; 7,8-Dihydromonapterin 3'-triphosphate; 4-(beta-D-Ribofuranosyl)phenol 5'-phosphate; (8S)-3',8-Cyclo-7,8-dihydroguanosine 5'-triphosphate; Cytidylyl molybdenum cofactor; Thio-molybdenum cofactor; 6-(1'-Hydroxy-2'-oxopropyl)-tetrahydropterin

## Modules complete in this genome
- Tetrahydrofolate biosynthesis, GTP => THF (M00126)
- Molybdenum cofactor biosynthesis, GTP => molybdenum cofactor (M00880)
- PreQ1 biosynthesis, GTP => 7-Aminomethyl-7-deazaguanine (M00988)

## Related pathways
- Purine metabolism; Benzoate degradation; Phenylalanine, tyrosine and tryptophan biosynthesis; One carbon pool by folate; Methane metabolism
